One subsystem of Gut microbiome atlas model msp_1294, a genome-scale metabolic model of unclassified Veillonella (metagenomic species pangenome msp_1294): 44 reactions.
The model file names no subsystems; reactions are grouped by the subsystem or pathway that their identifiers have in BiGG, VMH, KEGG or MetaCyc, so a group may be only a fragment of its pathway.

1. Cytidine-5'-monophosphate phosphoribo(deoxyribo)hydrolase, EC 3.2.2.10
   H2O + CMP <=> ribose-5-phosphate + Cytosine  (cytosol)

2. Cytidine:orthophosphate alpha-D-ribosyltransferase, EC 2.4.2.2
   Phosphate + H+ + Cytidine <=> Cytosine + Ribose 1-phosphate  (cytosol)

3. Uridine:orthophosphate ribosyltransferase, EC 2.4.2.2, 2.4.2.3
   Phosphate + H+ + Uridine <=> Uracil + Ribose 1-phosphate  (cytosol)

4. UMP:pyrophosphate phosphoribosyltransferase, EC 2.4.2.9
   Uracil + PRPP => PPi + UMP  (cytosol)

5. ATP:nucleoside-phosphate phosphotransferase, EC 2.7.4.4, 2.7.4.14, 2.7.4.22, 2.7.4.-
   ATP + UMP <=> ADP + UDP  (cytosol)

6. Uridine 5'-monophosphate phosphohydrolase, EC 3.1.3.5, 3.1.3.5
   H2O + UMP => Phosphate + H+ + Uridine  (cytosol)

7. ATP:uridine 5'-phosphotransferase, EC 2.7.1.48
   ATP + Uridine => ADP + UMP  (cytosol)

8. Orotidine-5'-phosphate carboxy-lyase, EC 4.1.1.23
   H+ + Orotidylic acid <=> CO2 + UMP  (cytosol)

9. UTP:uridine 5'-phosphotransferase, EC 2.7.1.48
   UTP + Uridine => UDP + UMP  (cytosol)

10. GTP:uridine 5'-phosphotransferase, EC 2.7.1.48
   GTP + Uridine => GDP + UMP  (cytosol)

11. ITP:uridine 5'-phosphotransferase, EC 2.7.1.48
   ITP + Uridine => IDP + UMP  (cytosol)

12. dGTP:uridine 5'-phosphotransferase, EC 2.7.1.48
   dGTP + Uridine => UMP + dGDP  (cytosol)

13. dUTP:uridine 5'-phosphotransferase, EC 2.7.1.48
   Uridine + dUTP => UMP + dUDP  (cytosol)

14. deoxyuridine:orthophosphate 2-deoxy-D-ribosyltransferase, EC 2.4.2.1, 2.4.2.4, 2.4.2.23, 2.4.2.2
   Phosphate + H+ + Deoxyuridine <=> Uracil + deoxyribose-1-phosphate  (cytosol)

15. Thymidine:orthophosphate deoxyribosyltransferase, EC 2.4.2.4
   Phosphate + H+ + Thymidine <=> Thymine + deoxyribose-1-phosphate  (cytosol)

16. Cytidine-5'-monophosphate phosphohydrolase, EC 3.1.3.5, 3.1.3.5
   H2O + CMP => Phosphate + H+ + Cytidine  (cytosol)

17. ATP:cytidine 5'-phosphotransferase, EC 2.7.1.48
   ATP + Cytidine => ADP + CMP  (cytosol)

18. UTP:cytidine 5'-phosphotransferase, EC 2.7.1.48
   UTP + Cytidine => UDP + CMP  (cytosol)

19. GTP:cytidine 5'-phosphotransferase, EC 2.7.1.48
   GTP + Cytidine => GDP + CMP  (cytosol)

20. ITP:cytidine 5'-phosphotransferase, EC 2.7.1.48
   ITP + Cytidine => CMP + IDP  (cytosol)

21. dGTP:cytidine 5'-phosphotransferase, EC 2.7.1.48
   dGTP + Cytidine => CMP + dGDP  (cytosol)

22. dUTP:cytidine 5'-phosphotransferase, EC 2.7.1.48
   dUTP + Cytidine => CMP + dUDP  (cytosol)

23. ATP:CMP phosphotransferase, EC 2.7.4.14
   ATP + CMP <=> ADP + CDP  (cytosol)

24. UTP:ammonia ligase(ADP-forming), EC 6.3.4.2
   ATP + NH3 + UTP <=> ADP + Phosphate + CTP + 2 H+  (cytosol)

25. UTP:ammonia ligase(ADP-forming), EC 6.3.4.2
   H2O + ATP + L-Glutamine + UTP => ADP + Phosphate + L-Glutamate + CTP + 2 H+  (cytosol)

26. Carbon-dioxide:L-glutamine amido-ligase (ADP-forming,, EC 6.3.5.5
   H2O + 2 ATP + L-Glutamine + H2CO3 => 2 ADP + Phosphate + L-Glutamate + H+ + Carbamoylphosphate  (cytosol)

27. Carbamoyl-phosphate:L-aspartate carbamoyltransferase, EC 2.1.3.2
   L-Aspartate + Carbamoylphosphate => Phosphate + 2 H+ + N-Carbamoyl-L-aspartate  (cytosol)

28. (S)-Dihydroorotate amidohydrolase, EC 3.5.2.3
   H2O + S-Dihydroorotate <=> H+ + N-Carbamoyl-L-aspartate  (cytosol)

29. (S)-Dihydroorotate:(acceptor) oxidoreductase, EC 1.3.1.14, 1.3.99.11, 1.3.3.2
   NADH + H+ + Orotate => NAD + S-Dihydroorotate  (cytosol)

30. Orotidine-5'-phosphate:pyrophosphate phosphoribosyltransferase, EC 2.4.2.10
   PRPP + Orotate => PPi + Orotidylic acid  (cytosol)

31. ATP:dTMP phosphotransferase, EC 2.7.4.12, 2.7.4.9
   ATP + dTMP <=> ADP + dTDP  (cytosol)

32. 5,6-Dihydrouracil amidohydrolase, EC 3.5.2.2
   H2O + Hydrouracil => H+ + 3-Ureidopropanoate  (cytosol)

33. N-Carbamoyl-beta-alanine amidohydrolase, EC 3.5.1.6
   H2O + 2 H+ + 3-Ureidopropanoate => CO2 + NH3 + beta-Alanine  (cytosol)

34. 5,6-Dihydrothymine amidohydrolase, EC 3.5.2.2
   H2O + Dihydrothymine => H+ + 3-Ureidoisobutyrate  (cytosol)

35. 3-Ureidoisobutyrate amidohydrolase, EC 3.5.1.6
   H2O + 2 H+ + 3-Ureidoisobutyrate => CO2 + NH3 + 3-Aminoisobutanoate  (cytosol)

36. 2',3'-Cyclic UMP 3'-nucleotidohydrolase, EC 3.1.4.16
   H2O + 2',3'-Cyclic UMP => 3'-UMP  (cytosol)

37. Uridine 3'-monophosphate phosphohydrolase, EC 3.1.3.6
   H2O + 3'-UMP => Phosphate + H+ + Uridine  (cytosol)

38. 2',3'-Cyclic CMP 3'-nucleotidohydrolase, EC 3.1.4.16
   H2O + 2',3'-Cyclic CMP => 3'-CMP  (cytosol)

39. Cytidine 3'-phosphate phosphohydrolase, EC 3.1.3.6
   H2O + 3'-CMP => Phosphate + H+ + Cytidine  (cytosol)

40. Ribonucleotide reductase: UTP, EC 1.17.4.2
   UTP + trdrd => H2O + dUTP + trdox  (cytosol)

41. TRDR, EC 1.6.4.5, 1.8.1.9
   NADP + trdrd => NADPH + H+ + trdox  (cytosol)

42. 2'-Deoxyuridine 5'-diphosphate:oxidized-thioredoxin, EC 1.17.4.1
   UDP + trdrd => H2O + dUDP + trdox  (cytosol)

43. ATP:deoxyuridine 5'-phosphotransferase, EC 2.7.1.21
   ATP + Deoxyuridine => ADP + dUMP  (cytosol)

44. 5'-nucleotidase (dUMP), EC 3.1.3.5, 3.1.3.5
   H2O + dUMP => Phosphate + H+ + Deoxyuridine  (cytosol)

Subsystem: Pyrimidine metabolism